A KEGG organism pathway
Organism: Halalkalibacter krulwichiae (Prokaryotes > Bacteria > Bacilli > Halalkalibacter)
Derived from the reference map by orthology, which does not show that the pathway is active here.

[Reactions]
- L-Tyrosine <=> 3-(4-Hydroxyphenyl)pyruvate. L-Tyrosine + 2-Oxoglutarate <=> 3-(4-Hydroxyphenyl)pyruvate + L-Glutamate (R00734, EC 2.6.1.1, 2.6.1.9). Catalysed by aspartate aminotransferase: BkAM31D_11200; histidinol-phosphate aminotransferase: hisC (BkAM31D_11045).
- Tyramine => 4-Hydroxyphenylacetaldehyde. Tyramine + H2O + Oxygen <=> 4-Hydroxyphenylacetaldehyde + Ammonia + Hydrogen peroxide (R02382, EC 1.4.3.4). Catalysed by monoamine oxidase: puo (BkAM31D_12655).
- 2,5-Dihydroxybenzoate => Maleylpyruvate. 2,5-Dihydroxybenzoate + Oxygen <=> Maleylpyruvate (R02656, EC 1.13.11.4). Catalysed by gentisate 1,2-dioxygenase: nagI_4 (BkAM31D_23550).
- 3-Fumarylpyruvate => Pyruvate + Fumarate. 3-Fumarylpyruvate + H2O <=> Fumarate + Pyruvate (R01085, EC 3.7.1.5). Catalysed by acylpyruvate hydrolase: BkAM31D_03915, BkAM31D_08525.
- 4-Hydroxyphenylacetate => 3,4-Dihydroxyphenylacetate. 4-Hydroxyphenylacetate + Oxygen + NADH + H+ <=> 3,4-Dihydroxyphenylacetate + NAD+ + H2O (R02698, EC 1.14.14.9). Catalysed by 4-hydroxyphenylacetate 3-monooxygenase: BkAM31D_17795.
- 4-Hydroxyphenylacetaldehyde => 4-Hydroxyphenylethanol. 4-Hydroxyphenylethanol + NAD+ <=> 4-Hydroxyphenylacetaldehyde + NADH + H+ (R04304, EC 1.1.1.90). Catalysed by aryl-alcohol dehydrogenase: xylB_4 (BkAM31D_23910).
- Dopamine => 3,4-Dihydroxyphenylacetaldehyde. Dopamine + H2O + Oxygen <=> 3,4-Dihydroxyphenylacetaldehyde + Ammonia + Hydrogen peroxide (R04300, EC 1.4.3.4). Catalysed by monoamine oxidase: puo.
- 3-Methoxytyramine => 3-Methoxy-4-hydroxyphenylacetaldehyde. 3-Methoxytyramine + H2O + Oxygen <=> 3-Methoxy-4-hydroxyphenylacetaldehyde + Hydrogen peroxide + Ammonia (R04890, EC 1.4.3.4). Catalysed by monoamine oxidase: puo.
- L-Noradrenaline => 3,4-Dihydroxymandelaldehyde. L-Noradrenaline + H2O + Oxygen <=> 3,4-Dihydroxymandelaldehyde + Ammonia + Hydrogen peroxide (R02532, EC 1.4.3.4). Catalysed by monoamine oxidase: puo.
- L-Normetanephrine => 3-Methoxy-4-hydroxyphenylglycolaldehyde. L-Normetanephrine + H2O + Oxygen <=> 3-Methoxy-4-hydroxyphenylglycolaldehyde + Ammonia + Hydrogen peroxide (R04893, EC 1.4.3.4). Catalysed by monoamine oxidase: puo.
- L-Adrenaline => 3,4-Dihydroxymandelaldehyde. L-Adrenaline + H2O + Oxygen <=> 3,4-Dihydroxymandelaldehyde + Methylamine + Hydrogen peroxide (R02919, EC 1.4.3.4). Catalysed by monoamine oxidase: puo.
- L-Metanephrine => 3-Methoxy-4-hydroxyphenylglycolaldehyde. L-Metanephrine + H2O + Oxygen <=> 3-Methoxy-4-hydroxyphenylglycolaldehyde + Hydrogen peroxide + Methylamine (R04894, EC 1.4.3.4). Catalysed by monoamine oxidase: puo.
- 3-Hydroxyphenylacetate => 3,4-Dihydroxyphenylacetate. 3-Hydroxyphenylacetate + Oxygen + NADH + H+ <=> 3,4-Dihydroxyphenylacetate + NAD+ + H2O (R03299, EC 1.14.14.9). Catalysed by 4-hydroxyphenylacetate 3-monooxygenase: BkAM31D_17795.
- 3,4-Dihydroxyphenylethyleneglycol <=> 3,4-Dihydroxymandelaldehyde. 3,4-Dihydroxyphenylethyleneglycol + NAD+ <=> 3,4-Dihydroxymandelaldehyde + NADH + H+ (R04880, EC 1.1.1.1). Catalysed by S-(hydroxymethyl)glutathione dehydrogenase / alcohol dehydrogenase: fdm (BkAM31D_07320), fdhA_1 (BkAM31D_07355), fdhA_2 (BkAM31D_11910), fdhA_3 (BkAM31D_16215), frmA (BkAM31D_23195); alcohol dehydrogenase, propanol-preferring: adh (BkAM31D_02575).

[Compounds on the reference map, across all species]
Pyruvate; Succinate; L-Tyrosine; Fumarate; Phenol; Acetoacetate; Succinate semialdehyde; 3,4-Dihydroxy-L-phenylalanine; Tyramine; Hydroquinone; Homogentisate; L-Noradrenaline; 2,5-Dihydroxybenzoate; 4-Hydroxyphenylacetate; L-Adrenaline; 4-Coumarate; Dopaquinone; 4-Maleylacetoacetate; 3,5-Diiodo-L-tyrosine; 4-Fumarylacetoacetate; 3,4-Dihydroxyphenylacetate; 3-(4-Hydroxyphenyl)pyruvate; Maleic acid; L-Dopachrome; Thyroxine; Rosmarinate; Maleylpyruvate; N-Methyltyramine; Triiodothyronine; 3-Fumarylpyruvate; 3-Iodo-L-tyrosine; 2-Oxohept-3-enedioate; 4-Chlorophenylacetate; Dopamine; 4-Hydroxyphenylacetaldehyde; (R)-3-(4-Hydroxyphenyl)lactate; 3,4-Dihydroxyphenylacetaldehyde; 3-(3,4-Dihydroxyphenyl)pyruvate; 5-Carboxy-2-oxohept-3-enedioate; 5,6-Dihydroxyindole-2-carboxylate; 5-Carboxymethyl-2-hydroxymuconate; 3-Amino-3-(4-hydroxyphenyl)propanoate; 2-Hydroxy-5-carboxymethylmuconate semialdehyde; 4-(L-Alanin-3-yl)-2-hydroxy-cis,cis-muconate 6-semialdehyde; 5-(L-Alanin-3-yl)-2-hydroxy-cis,cis-muconate 6-semialdehyde; 4-Hydroxyphenylacetyl-CoA; 2-Hydroxy-3-(4-hydroxyphenyl)propenoate; 3,4-Dihydroxyphenylethyleneglycol; 3,4-Dihydroxymandelaldehyde; 5,6-Dihydroxyindole; Indole-5,6-quinone; 3,4-Dihydroxymandelate; 3-Methoxy-4-hydroxyphenylacetaldehyde; Homovanillate; 3-Methoxy-4-hydroxyphenylglycolaldehyde; 3-Methoxy-4-hydroxymandelate; Gentisate aldehyde; 3-Methoxytyramine; L-Metanephrine; L-Normetanephrine; 3-Hydroxyphenylacetate; 3-Methoxy-4-hydroxyphenylethyleneglycol; 4-Hydroxyphenylacetylglutamic acid; p-Hydroxyphenylacetylglycine; 2-Hydroxyhepta-2,4-dienedioate; 2-Carboxy-2,3-dihydro-5,6-dihydroxyindole; 4-Hydroxyphenylethanol; Salidroside; Stizolobate; Stizolobinate; Hordenine; 2,4-Dihydroxyhept-2-enedioate; 3,4-Dihydroxyphenylpropanoate; Cysteinyldopa; Phaeomelanin; Eumelanin; 5,6-Indolequinone-2-carboxylic acid; (R)-3-(3,4-Dihydroxyphenyl)lactate; Atromentin

The pathway described above: Tyrosine metabolism - Halalkalibacter krulwichiae
KEGG pathway bkw00350
Class: Metabolism > Amino acid metabolism

[Related pathways]
- Citrate cycle (TCA cycle); Phenylalanine metabolism; Phenylalanine, tyrosine and tryptophan biosynthesis; Pyruvate metabolism; Dioxin degradation; Butanoate metabolism
